Arginine and proline metabolism - Aliiglaciecola sp. LCG003
KEGG pathway alii00330
Organism: Aliiglaciecola sp. LCG003 (Prokaryotes > Bacteria > other Gammaproteobacteria > Aliiglaciecola)
The steps and any description are KEGG's general ones. This genome's genes are matched to them by orthology.
Class: Metabolism > Amino acid metabolism

Proline biosynthesis, glutamate => proline (module M00015, complete in this genome):
Step 1: L-Glutamate => L-Glutamyl 5-phosphate. ATP + L-Glutamate <=> ADP + L-Glutamyl 5-phosphate (R00239, EC 2.7.2.11). Catalysed by glutamate 5-kinase: proB (QR722_06625), proB (QR722_18905).
Step 2: L-Glutamyl 5-phosphate => L-Glutamate 5-semialdehyde. L-Glutamate 5-semialdehyde + Orthophosphate + NADP+ <=> L-Glutamyl 5-phosphate + NADPH + H+ (R03313, EC 1.2.1.41). Catalysed by glutamate-5-semialdehyde dehydrogenase: QR722_06620, QR722_18900.
Step 3: L-Glutamate 5-semialdehyde <=> (S)-1-Pyrroline-5-carboxylate. L-Glutamate 5-semialdehyde <=> (S)-1-Pyrroline-5-carboxylate + H2O (R03314). Non-enzymatic.
Step 4: (S)-1-Pyrroline-5-carboxylate <=> L-Proline. L-Proline + NADP+ <=> (S)-1-Pyrroline-5-carboxylate + NADPH + H+ (R01251, EC 1.5.1.2). Catalysed by pyrroline-5-carboxylate reductase: proC (QR722_15165).

Proline degradation, proline => glutamate (module M00970, complete in this genome):
Step 1: L-Proline => (S)-1-Pyrroline-5-carboxylate. L-Proline + Quinone <=> (S)-1-Pyrroline-5-carboxylate + Hydroquinone (R01253, EC 1.5.5.2). Catalysed by RHH-type transcriptional regulator, proline utilization regulon repressor / proline dehydrogenase / delta 1-pyrroline-5-carboxylate dehydrogenase: putA (QR722_17160).
Step 2: (S)-1-Pyrroline-5-carboxylate <=> L-Glutamate 5-semialdehyde. L-Glutamate 5-semialdehyde <=> (S)-1-Pyrroline-5-carboxylate + H2O (R03314). Non-enzymatic.
Step 3: L-Glutamate 5-semialdehyde => L-Glutamate. L-Glutamate 5-semialdehyde + NADP+ + H2O <=> L-Glutamate + NADPH + H+ (R13148, EC 1.2.1.88). Catalysed by RHH-type transcriptional regulator, proline utilization regulon repressor / proline dehydrogenase / delta 1-pyrroline-5-carboxylate dehydrogenase: putA.

Arginine succinyltransferase pathway, arginine => glutamate (module M00879, partly present):
Step 1: L-Arginine => N2-Succinyl-L-arginine. Succinyl-CoA + L-Arginine <=> CoA + N2-Succinyl-L-arginine (R00832, EC 2.3.1.109). Catalysed by arginine N-succinyltransferase: astA (QR722_02880).
Step 2: N2-Succinyl-L-arginine => N2-Succinyl-L-ornithine. N2-Succinyl-L-arginine + 2 H2O <=> N2-Succinyl-L-ornithine + CO2 + 2 Ammonia (R04189, EC 3.5.3.23). Catalysed by succinylarginine dihydrolase: astB (QR722_10450).
Step 3: N2-Succinyl-L-ornithine => N-Succinyl-L-glutamate 5-semialdehyde. Reaction R04217. No gene is listed for this step.
Step 4: N-Succinyl-L-glutamate 5-semialdehyde => N-Succinyl-L-glutamate. N-Succinyl-L-glutamate 5-semialdehyde + NAD+ + H2O <=> N-Succinyl-L-glutamate + NADH + H+ (R05049, EC 1.2.1.71). Catalysed by succinylglutamic semialdehyde dehydrogenase: astD (QR722_02875).
Step 5: N-Succinyl-L-glutamate => L-Glutamate. N-Succinyl-L-glutamate + H2O <=> L-Glutamate + Succinate (R00411, EC 3.5.1.96). Catalysed by succinylglutamate desuccinylase: astE (QR722_12885).

Further reactions:
* L-Arginine => Agmatine. L-Arginine <=> Agmatine + CO2 (R00566, EC 4.1.1.19). Catalysed by arginine decarboxylase: speA (QR722_18150).
* N4-Acetylaminobutanal => 4-Acetamidobutanoate. N4-Acetylaminobutanal + NAD+ + H2O <=> 4-Acetamidobutanoate + NADH + H+ (R05050, EC 1.2.1.3). Catalysed by aldehyde dehydrogenase (NAD+): QR722_17350.
* (S)-1-Pyrroline-5-carboxylate <=> L-Proline. L-Proline + NAD+ <=> (S)-1-Pyrroline-5-carboxylate + NADH + H+ (R01248, EC 1.5.1.2). Catalysed by pyrroline-5-carboxylate reductase: proC.
* L-Ornithine => Putrescine. L-Ornithine <=> Putrescine + CO2 (R00670, EC 4.1.1.17). Catalysed by ornithine decarboxylase: QR722_09210.
* 4-Guanidinobutanamide => 4-Guanidinobutanoate. 4-Guanidinobutanamide + H2O <=> 4-Guanidinobutanoate + Ammonia (R03180, EC 3.5.1.4). Catalysed by amidase: QR722_09435.
* N-Carbamoylputrescine => Putrescine. N-Carbamoylputrescine + H2O <=> Putrescine + CO2 + Ammonia (R01152, EC 3.5.1.53). Catalysed by N-carbamoylputrescine amidase: QR722_01880.
* 4-Aminobutyraldehyde => 4-Aminobutanoate. 4-Aminobutyraldehyde + NADP+ + H2O <=> 4-Aminobutanoate + NADPH + H+ (R01986, EC 1.2.1.3). Catalysed by aldehyde dehydrogenase (NAD+): QR722_17350.
* 4-Aminobutyraldehyde => 4-Aminobutanoate. 4-Aminobutyraldehyde + NAD+ + H2O <=> 4-Aminobutanoate + NADH + H+ (R02549, EC 1.2.1.3). Catalysed by aldehyde dehydrogenase (NAD+): QR722_17350.
* Carboxyspermidine => Spermidine. Carboxyspermidine <=> Spermidine + CO2 (R09081, EC 4.1.1.96). Catalysed by carboxynorspermidine decarboxylase: nspC (QR722_15275).
* N1-[(S)-3-amino-3-carboxypropyl]agmatine => N1-(3-Aminopropyl)agmatine. N1-[(S)-3-amino-3-carboxypropyl]agmatine <=> N1-(3-Aminopropyl)agmatine + CO2 (R13284, EC 4.1.1.127). Catalysed by carboxyaminopropylagmatine decarboxylase: nspC.
* Creatinine => N-Methylhydantoin. Creatinine + H2O <=> N-Methylhydantoin + Ammonia (R02922, EC 3.5.4.21). Catalysed by cytosine/creatinine deaminase: QR722_18165.
* L-Glutamate 5-semialdehyde => L-Glutamate. L-Glutamate 5-semialdehyde + NAD+ + H2O <=> L-Glutamate + NADH + H+ (R00245, EC 1.2.1.88). Catalysed by RHH-type transcriptional regulator, proline utilization regulon repressor / proline dehydrogenase / delta 1-pyrroline-5-carboxylate dehydrogenase: putA.
* (S)-1-Pyrroline-5-carboxylate => L-Glutamate. (S)-1-Pyrroline-5-carboxylate + NAD+ + 2 H2O <=> L-Glutamate + NADH + H+ (R00707, EC 1.2.1.88). Catalysed by RHH-type transcriptional regulator, proline utilization regulon repressor / proline dehydrogenase / delta 1-pyrroline-5-carboxylate dehydrogenase: putA.
* L-Proline => Hydroxyproline. L-Proline + 2-Oxoglutarate + Oxygen <=> Hydroxyproline + Succinate + CO2 (R01252, EC 1.14.11.2). Catalysed by prolyl 4-hydroxylase: QR722_15700.
* L-1-Pyrroline-3-hydroxy-5-carboxylate => Hydroxyproline. Hydroxyproline + NAD+ <=> L-1-Pyrroline-3-hydroxy-5-carboxylate + NADH + H+ (R03291, EC 1.5.1.2). Catalysed by pyrroline-5-carboxylate reductase: proC.
* L-1-Pyrroline-3-hydroxy-5-carboxylate => Hydroxyproline. Hydroxyproline + NADP+ <=> L-1-Pyrroline-3-hydroxy-5-carboxylate + NADPH + H+ (R03293, EC 1.5.1.2). Catalysed by pyrroline-5-carboxylate reductase: proC.
* L-4-Hydroxyglutamate semialdehyde => L-erythro-4-Hydroxyglutamate. L-erythro-4-Hydroxyglutamate + NADH + H+ <=> L-4-Hydroxyglutamate semialdehyde + NAD+ + H2O (R05051, EC 1.2.1.88). Catalysed by RHH-type transcriptional regulator, proline utilization regulon repressor / proline dehydrogenase / delta 1-pyrroline-5-carboxylate dehydrogenase: putA.
* L-erythro-4-Hydroxyglutamate => (4R)-4-Hydroxy-2-oxoglutarate. L-erythro-4-Hydroxyglutamate + 2-Oxoglutarate <=> (4R)-4-Hydroxy-2-oxoglutarate + L-Glutamate (R05052, EC 2.6.1.1). Catalysed by aspartate aminotransferase: QR722_10425.
* L-1-Pyrroline-3-hydroxy-5-carboxylate => L-erythro-4-Hydroxyglutamate. L-1-Pyrroline-3-hydroxy-5-carboxylate + NAD+ + 2 H2O <=> L-erythro-4-Hydroxyglutamate + NADH + H+ (R04444, EC 1.2.1.88). Catalysed by RHH-type transcriptional regulator, proline utilization regulon repressor / proline dehydrogenase / delta 1-pyrroline-5-carboxylate dehydrogenase: putA.
* L-1-Pyrroline-3-hydroxy-5-carboxylate => L-erythro-4-Hydroxyglutamate. L-1-Pyrroline-3-hydroxy-5-carboxylate + NADP+ + 2 H2O <=> L-erythro-4-Hydroxyglutamate + NADPH + H+ (R04445, EC 1.2.1.88). Catalysed by RHH-type transcriptional regulator, proline utilization regulon repressor / proline dehydrogenase / delta 1-pyrroline-5-carboxylate dehydrogenase: putA.
* Peptide => L-Proline. Peptide + H2O <=> L-Proline + Peptide (R00135, EC 3.4.11.5). Catalysed by proline iminopeptidase: pip (QR722_17645).
* Carboxynorspermidine => Norspermidine. Carboxynorspermidine <=> Norspermidine + CO2 (R09082, EC 4.1.1.96). Catalysed by carboxynorspermidine decarboxylase: nspC.

Modules complete in this genome:
* Proline biosynthesis, glutamate => proline (M00015)
* Proline degradation, proline => glutamate (M00970)
